Reactions with no subsystem in Capnocytophaga sp oral taxon 329 str F0087
Subsystem of AGORA2 Capnocytophaga sp oral taxon 329 str F0087, a genome-scale metabolic model of Capnocytophaga sp oral taxon 329 str F0087, version 2.01. It holds 10 reactions and 2 genes.

reaction | equation | compartment | EC | gene rule | PMID
ATPS4pp: ATP synthase (four protons for one ATP), periplasmatic | ADP [cytosol] + 4 proton [periplasm] + hydrogenphosphate [cytosol] → ATP [cytosol] + Water [cytosol] + 3 proton [cytosol] | several | - | - | -
CYTBD2pp: cytochrome oxidase bd (menaquinol-8: 2 protons), periplasmatic | 2 proton [cytosol] + Menaquinol 8 [cytosol] + 0.5 O2 [cytosol] → Water [cytosol] + 2 proton [periplasm] + Menaquinone 8 [cytosol] | several | - | - | -
bio1 | 0.0030965 10-Formyltetrahydrofolate + 0.0030965 2-Demethylmenaquinone 8 + 0.0030965 5-Methyltetrahydrofolate + 0.0030965 acyl carrier protein + 0.025011 Peptidoglycan polymer (n subunits) + 0.0030965 Adenosylcobalamin + 0.42793 L-alanine + 0.0030965 S-Adenosyl-L-methionine + 0.2467 L-arginine + 0.20083 L-asparagine + 0.20083 L-aspartate + 40.1102 ATP + 0.0030965 calcium(2+) + 0.0030965 Chloride + 0.010648 cardiolipin (tetraoctadecanoyl, n-C18:0) + 0.010648 cardiolipin (14-methyl-hexadecanoyl, anteiso-C17) + 0.010648 cardiolipin (15-methyl-hexadecanoyl, iso-C17) + 0.0030965 Coenzyme A + 0.0030965 Co2+ + 0.025011 core oligosaccharide lipid A + 0.084104 CTP + 0.0030965 Cu2+ + 0.076147 L-cysteine + 0.018618 dATP + 0.013426 dCTP + 0.013426 dGTP + DNA replication + 0.02504 dTDP-L-rhamnose + 0.018618 dTTP + 0.0030965 Flavin adenine dinucleotide oxidized + 0.0030965 Fe2+ + 0.0030965 Fe3+ + 0.21909 L-glutamine + 0.21909 L-glutamate + 0.50987 Glycine + 0.0030965 Reduced glutathione + 0.13541 GTP + 35.5403 Water + 0.079264 L-histidine + 0.2418 L-isoleucine + 0.0030965 potassium + 0.02504 KDO(2)-lipid IV(A) with laurate + 0.37539 L-leucine + 0.28544 L-lysine + 0.1278 L-methionine + 0.0030965 magnesium + 0.0030965 Mn2+ + 0.0030965 Menaquinone 8 + 0.0030965 Nicotinamide adenine dinucleotide + 0.0030965 Nicotinamide adenine dinucleotide phosphate + 0.010648 phosphatidylethanolamine (dioctadecanoyl, n-C18:0) + 0.010648 Phosphatidylethanolamine (14-methyl-hexadecanoyl, anteiso-C17) + 0.010648 Phosphatidylethanolamine (15-methyl-hexadecanoyl, iso-C17) + 0.010648 Phosphatidylglycerol (dioctadecanoyl, n-C18:0) + 0.010648 Phosphatidylglycerol (14-methyl-hexadecanoyl, anteiso-C17) + 0.010648 Phosphatidylglycerol (15-methyl-hexadecanoyl, iso-C17) + 0.15452 L-phenylalanine + 0.0030965 Protoheme + 0.18435 L-proline + Protein biosynthesis + 0.0030965 Putrescine + 0.0030965 Pyridoxal 5-phosphate + 0.0030965 Ubiquinone-8 + 0.0030965 Riboflavin + RNA transcription + 0.17946 L-serine + 0.0030965 Siroheme + 0.0030965 sulfate + 0.0030965 Spermidine + 0.0030965 5,6,7,8-Tetrahydrofolate + 0.0030965 Thiamine diphosphate + 0.21107 L-threonine + 0.047202 L-tryptophan + 0.12068 L-tyrosine + 0.025011 Undecaprenyl diphosphate + 0.090832 UTP + 0.35223 L-valine + 0.0030965 Zinc → 0.025011 Peptidoglycan polymer (n-1 subunits) + 40 ADP + 0.0030965 apoprotein + Produced biomass + 0.0030965 Cobinamide + 0.0030965 5,6-Dimethylbenzimidazole + 40 proton + 39.9969 hydrogenphosphate + 0.48461 Diphosphate | cytosol | - | - | -
CYTBDpp: cytochrome oxidase bd (ubiquinol-8: 2 protons), periplasmatic | 2 proton [cytosol] + 0.5 O2 [cytosol] + Ubiquinol-8 [cytosol] → Water [cytosol] + 2 proton [periplasm] + Ubiquinone-8 [cytosol] | several | - | - | -
FDH2pp: formate dehydrogenase (quinone-8: 2 protons), periplasmatic | Formate [cytosol] + 3 proton [cytosol] + Ubiquinone-8 [cytosol] → Carbon dioxide [cytosol] + 2 proton [periplasm] + Ubiquinol-8 [cytosol] | several | - | - | -
HYD1pp: hydrogenase (ubiquinone-8: 2 protons), periplasmatic | Hydrogen [cytosol] + 2 proton [cytosol] + Ubiquinone-8 [cytosol] → 2 proton [periplasm] + Ubiquinol-8 [cytosol] | several | - | - | -
NO3R1pp: Nitrate reductase (Ubiquinol-8), periplasmatic | 2 proton [cytosol] + Nitrate [cytosol] + Ubiquinol-8 [cytosol] → Water [cytosol] + 2 proton [periplasm] + Nitrite [cytosol] + Ubiquinone-8 [cytosol] | several | - | - | -
NTRIR2x: nitrite Reductase (NADH) | 5 proton + 3 Nicotinamide adenine dinucleotide - reduced + Nitrite → 2 Water + 3 Nicotinamide adenine dinucleotide + Ammonium | cytosol | 1.7.1.15 | HMPREF9074_RS07040 and unknown genes | -
NTRIR5: Cytochrome c nitrite reductase | 6 Ferricytochrome c + 2 Water + Ammonium ⇌ 6 Ferrocytochrome C + 8 proton + Nitrite | cytosol | 1.7.2.2 | HMPREF9074_RS11140 | -
NO3R2pp: Nitrate reductase (Menaquinol-8), periplasmatic | 2 proton [cytosol] + Menaquinol 8 [cytosol] + Nitrate [cytosol] → Water [cytosol] + 2 proton [periplasm] + Menaquinone 8 [cytosol] + Nitrite [cytosol] | several | - | - | -

Genes: HMPREF9074_RS07040, HMPREF9074_RS11140